Organism: Acer truncatum
Source: MapMan bin assignment (PLAZA 5.0)

Genes assigned to this bin (12):
Atru.chr8.530 Atru.chr8.529 Atru.chr9.497 Atru.chr4.2942 Atru.chr5.3209 Atru.chr5.1071 Atru.chr2.3230 Atru.chr9.499 Atru.chr9.500 Atru.chr9.498 Atru.chr3.101 Atru.chr8.2587

MapMan bin: Cell wall organisation > cellulose > cellulose-hemicellulose network assembly > regulatory protein (COB)
Identifier: 21.1.2.2
Parent bin: Cell wall organisation > cellulose > cellulose-hemicellulose network assembly
